L-arginine biosynthesis in Providencia heimbachae ATCC 35613

Class: Amino-acid biosynthesis. Proteins placed by automatic annotation (unreviewed entries).

Sub-pathway: L-ornithine from N(2)-acetyl-L-ornithine (linear)
Step 1 of 1: acetylornithine deacetylase (EC 3.5.1.16). Genes: argE (M998_1992, A0A1B7JUQ7)
  N(2)-acetyl-L-ornithine + H2O = L-ornithine + acetate [RHEA:15941]

Sub-pathway: N(2)-acetyl-L-ornithine from L-glutamate
Step 1 of 4: amino-acid N-acetyltransferase (EC 2.3.1.1). Genes: argA (M998_1279, A0A1B7JYW0)
  L-glutamate + acetyl-CoA = N-acetyl-L-glutamate + CoA + H(+) [RHEA:24292]
Step 2 of 4: acetylglutamate kinase (EC 2.7.2.8). Genes: argB (M998_1990, A0A1B7JV90)
  N-acetyl-L-glutamate + ATP = N-acetyl-L-glutamyl 5-phosphate + ADP [RHEA:14629]
Step 3 of 4: N-acetyl-gamma-glutamyl-phosphate reductase (EC 1.2.1.38). Genes: argC (M998_1991, A0A1B7JUT8)
  N-acetyl-L-glutamate 5-semialdehyde + phosphate + NADP(+) = N-acetyl-L-glutamyl 5-phosphate + NADPH + H(+) [RHEA:21588]
Step 4 of 4: acetylornithine transaminase (EC 2.6.1.11); succinyldiaminopimelate transaminase (EC 2.6.1.17). Genes: argD (M998_2469, A0A1B7JSE7)
  N(2)-acetyl-L-ornithine + 2-oxoglutarate = N-acetyl-L-glutamate 5-semialdehyde + L-glutamate [RHEA:18049]
  N-succinyl-(2S,6S)-2,6-diaminopimelate + 2-oxoglutarate = (S)-2-succinylamino-6-oxoheptanedioate + L-glutamate [RHEA:11960]

Sub-pathway: carbamoyl phosphate from bicarbonate
Step 1 of 1: carbamoyl-phosphate synthase (glutamine-hydrolyzing) (EC 6.3.5.5). Genes: carA (M998_2793, A0A1B7JQP8)
  hydrogencarbonate + L-glutamine + 2 ATP + H2O = carbamoyl phosphate + L-glutamate + 2 ADP + phosphate + 2 H(+) [RHEA:18633]
  L-glutamine + H2O = L-glutamate + NH4(+) [RHEA:15889]
Step 1 of 1: carbamoyl-phosphate synthase (glutamine-hydrolyzing) (EC 6.3.5.5); carbamoyl-phosphate synthase (ammonia) (EC 6.3.4.16). Genes: carB (M998_2794, A0A1B7JQR5)
  hydrogencarbonate + L-glutamine + 2 ATP + H2O = carbamoyl phosphate + L-glutamate + 2 ADP + phosphate + 2 H(+) [RHEA:18633]
  hydrogencarbonate + NH4(+) + 2 ATP = carbamoyl phosphate + 2 ADP + phosphate + 2 H(+) [RHEA:18029]

Sub-pathway: L-arginine from L-ornithine and carbamoyl phosphate
Step 2 of 3: argininosuccinate synthase (EC 6.3.4.5). Genes: argG (M998_1989, A0A1B7JUR6)
  L-citrulline + L-aspartate + ATP = 2-(N(omega)-L-arginino)succinate + AMP + diphosphate + H(+) [RHEA:10932]
Step 3 of 3: argininosuccinate lyase (EC 4.3.2.1). Genes: argH (M998_1988, A0A1B7JUU4)
  2-(N(omega)-L-arginino)succinate = fumarate + L-arginine [RHEA:24020]

Not placed at a step:
Other members. Genes: argR (M998_1817, A0A1B7JVC7)
